A KEGG organism pathway
Organism: Dryobates pubescens (Downy woodpecker) (Eukaryotes > Animals > Birds > other Telluraves)
Genes are placed on KEGG's reference pathway by orthology. The organism may not use every step.

Reaction sequence 1
(1) Pyruvate + Thiamin diphosphate => 2-(alpha-Hydroxyethyl)thiamine diphosphate. Pyruvate + Thiamin diphosphate <=> 2-(alpha-Hydroxyethyl)thiamine diphosphate + CO2 (R00014, EC 1.2.4.1). Catalysed by pyruvate dehydrogenase E1 component subunit alpha: PDHA1 (104300478); pyruvate dehydrogenase E1 component subunit beta: PDHB (104305137).
(2) 2-(alpha-Hydroxyethyl)thiamine diphosphate + Enzyme N6-(lipoyl)lysine <=> [Dihydrolipoyllysine-residue acetyltransferase] S-acetyldihydrolipoyllysine + Thiamin diphosphate (R03270, EC 1.2.4.1). Catalysed by pyruvate dehydrogenase E1 component subunit alpha: PDHA1; pyruvate dehydrogenase E1 component subunit beta: PDHB.
(3) [Dihydrolipoyllysine-residue acetyltransferase] S-acetyldihydrolipoyllysine <=> Acetyl-CoA + Enzyme N6-(dihydrolipoyl)lysine. Acetyl-CoA + Enzyme N6-(dihydrolipoyl)lysine <=> CoA + [Dihydrolipoyllysine-residue acetyltransferase] S-acetyldihydrolipoyllysine (R02569, EC 2.3.1.12). Catalysed by pyruvate dehydrogenase E2 component (dihydrolipoyllysine-residue acetyltransferase): DLAT (104300093).
- Alternative to steps 1-3: Pyruvate => Acetyl-CoA. Pyruvate + CoA + NAD+ <=> Acetyl-CoA + CO2 + NADH + H+ (R00209, EC 1.2.1.104). Catalysed by pyruvate dehydrogenase E1 component subunit alpha: PDHA1; pyruvate dehydrogenase E1 component subunit beta: PDHB; dihydrolipoyl dehydrogenase: DLD (104308930); pyruvate dehydrogenase E2 component (dihydrolipoyllysine-residue acetyltransferase): DLAT.
(4) Enzyme N6-(dihydrolipoyl)lysine <=> Enzyme N6-(lipoyl)lysine. Enzyme N6-(dihydrolipoyl)lysine + NAD+ <=> Enzyme N6-(lipoyl)lysine + NADH + H+ (R07618, EC 1.8.1.4). Catalysed by dihydrolipoyl dehydrogenase: DLD.

Reaction sequence 2 (genes listed for only part of it)
(1) Acetyl-CoA + Oxaloacetate <=> Citrate. Reaction R00351. No gene is listed for this step.
(2) Citrate <=> Isocitrate. Citrate <=> cis-Aconitate + H2O (R01325, EC 4.2.1.3). Catalysed by aconitate hydratase: ACO1 (104300059), ACO2 (104302081). Then: Isocitrate <=> cis-Aconitate + H2O (R01900, EC 4.2.1.3). Catalysed by aconitate hydratase: ACO1, ACO2. Alternatively: Citrate <=> Isocitrate (R01324, EC 4.2.1.3). Catalysed by aconitate hydratase: ACO1, ACO2.
(3) Isocitrate => 2-Oxoglutarate. Isocitrate + NADP+ <=> Oxalosuccinate + NADPH + H+ (R01899, EC 1.1.1.42). Catalysed by isocitrate dehydrogenase: IDH2 (104297375), IDH1 (104298934). Then: Oxalosuccinate <=> 2-Oxoglutarate + CO2 (R00268, EC 1.1.1.42). Catalysed by isocitrate dehydrogenase: IDH2, IDH1. Alternatively: Isocitrate + NADP+ <=> 2-Oxoglutarate + CO2 + NADPH + H+ (R00267, EC 1.1.1.42). Catalysed by isocitrate dehydrogenase: IDH2, IDH1. Alternatively: Isocitrate + NAD+ <=> 2-Oxoglutarate + CO2 + NADH + H+ (R00709, EC 1.1.1.41). Catalysed by isocitrate dehydrogenase (NAD+): IDH3A (104297642), IDH3B (104308817).
(4) 2-Oxoglutarate + Enzyme N6-(lipoyl)lysine => [Dihydrolipoyllysine-residue succinyltransferase] S-succinyldihydrolipoyllysine. 2-Oxoglutarate + Thiamin diphosphate <=> 3-Carboxy-1-hydroxypropyl-ThPP + CO2 (R00621, EC 1.2.4.2). Catalysed by 2-oxoglutarate dehydrogenase E1 component: OGDHL (104301342), OGDH (104305933). Then: 3-Carboxy-1-hydroxypropyl-ThPP + Enzyme N6-(lipoyl)lysine <=> [Dihydrolipoyllysine-residue succinyltransferase] S-succinyldihydrolipoyllysine + Thiamin diphosphate (R03316, EC 1.2.4.2). Catalysed by 2-oxoglutarate dehydrogenase E1 component: OGDHL, OGDH. Alternatively: 2-Oxoglutarate + Enzyme N6-(lipoyl)lysine <=> [Dihydrolipoyllysine-residue succinyltransferase] S-succinyldihydrolipoyllysine + CO2 (R01700, EC 1.2.4.2). Catalysed by 2-oxoglutarate dehydrogenase E1 component: OGDHL, OGDH.
(5) [Dihydrolipoyllysine-residue succinyltransferase] S-succinyldihydrolipoyllysine <=> Succinyl-CoA + Enzyme N6-(dihydrolipoyl)lysine. Succinyl-CoA + Enzyme N6-(dihydrolipoyl)lysine <=> CoA + [Dihydrolipoyllysine-residue succinyltransferase] S-succinyldihydrolipoyllysine (R02570, EC 2.3.1.61). Catalysed by 2-oxoglutarate dehydrogenase E2 component (dihydrolipoamide succinyltransferase): DLST (104308232).
(6) Enzyme N6-(dihydrolipoyl)lysine <=> Enzyme N6-(lipoyl)lysine. Reaction R07618 (DLD), as in step 4 of reaction sequence 1.
(7) Succinyl-CoA <=> Succinate. GTP + Succinate + CoA <=> GDP + Orthophosphate + Succinyl-CoA (R00432, EC 6.2.1.4). Catalysed by succinyl-CoA synthetase alpha subunit: SUCLG1 (104296952); succinyl-CoA synthetase beta subunit: SUCLG2 (104302281), SUCLA2 (104305415). Alternatively: ITP + Succinate + CoA <=> IDP + Orthophosphate + Succinyl-CoA (R00727, EC 6.2.1.4). Catalysed by succinyl-CoA synthetase alpha subunit: SUCLG1; succinyl-CoA synthetase beta subunit: SUCLG2, SUCLA2.
(8) Succinate <=> Fumarate. Quinone + Succinate <=> Hydroquinone + Fumarate (R02164, EC 1.3.5.1). Catalysed by succinate dehydrogenase (ubiquinone) flavoprotein subunit: SDHA (104299420); succinate dehydrogenase (ubiquinone) iron-sulfur subunit: SDHB (104308600); succinate dehydrogenase (ubiquinone) membrane anchor subunit: SDHD (104302665).
(9) Fumarate <=> (S)-Malate. (S)-Malate <=> Fumarate + H2O (R01082, EC 4.2.1.2). Catalysed by fumarate hydratase, class II: FH (104299423).
(10) (S)-Malate <=> Oxaloacetate. (S)-Malate + NAD+ <=> Oxaloacetate + NADH + H+ (R00342, EC 1.1.1.37). Catalysed by malate dehydrogenase: MDH1 (104301453); malate dehydrogenase: MDH2 (104301793).

Further reactions
- Acetyl-CoA + Oxaloacetate <=> Citrate. ATP + Citrate + CoA <=> ADP + Orthophosphate + Acetyl-CoA + Oxaloacetate (R00352, EC 2.3.3.8). Catalysed by ATP citrate (pro-S)-lyase: ACLY (104309581).
- Oxaloacetate => Phosphoenolpyruvate. GTP + Oxaloacetate <=> GDP + Phosphoenolpyruvate + CO2 (R00431, EC 4.1.1.32). Catalysed by phosphoenolpyruvate carboxykinase (GTP): PCK1 (104302647).
- Oxaloacetate => Phosphoenolpyruvate. ITP + Oxaloacetate <=> IDP + Phosphoenolpyruvate + CO2 (R00726, EC 4.1.1.32). Catalysed by phosphoenolpyruvate carboxykinase (GTP): PCK1.

Other genes on the map
- PDHX (104302566): pyruvate dehydrogenase protein X component, mitochondrial [K13997]

Compounds on the reference map, across all species
Pyruvate; Acetyl-CoA; 2-Oxoglutarate; Oxaloacetate; Succinate; Thiamin diphosphate; Phosphoenolpyruvate; Succinyl-CoA; Fumarate; (S)-Malate; Citrate; Isocitrate; cis-Aconitate; 2-(alpha-Hydroxyethyl)thiamine diphosphate; Oxalosuccinate; 3-Carboxy-1-hydroxypropyl-ThPP; Enzyme N6-(lipoyl)lysine; Enzyme N6-(dihydrolipoyl)lysine; [Dihydrolipoyllysine-residue succinyltransferase] S-succinyldihydrolipoyllysine; [Dihydrolipoyllysine-residue acetyltransferase] S-acetyldihydrolipoyllysine

This pathway is Citrate cycle (TCA cycle) - Dryobates pubescens (Downy woodpecker).
KEGG pathway dpub00020
Class: Metabolism > Carbohydrate metabolism

The citrate cycle (TCA cycle, Krebs cycle) is an important aerobic pathway for the final steps of the oxidation of carbohydrates and fatty acids. The cycle starts with acetyl-CoA, the activated form of acetate, derived from glycolysis and pyruvate oxidation for carbohydrates and from beta oxidation of fatty acids. The two-carbon acetyl group in acetyl-CoA is transferred to the four-carbon compound of oxaloacetate to form the six-carbon compound of citrate. In a series of reactions two carbons in citrate are oxidized to CO2 and the reaction pathway supplies NADH for use in the oxidative phosphorylation and other metabolic processes. The pathway also supplies important precursor metabolites including 2-oxoglutarate. At the end of the cycle the remaining four-carbon part is transformed back to oxaloacetate. According to the genome sequence data, many organisms seem to lack genes for the full cycle, but contain genes for specific segments.

Modules complete in this genome
- Gluconeogenesis, oxaloacetate => fructose-6P (M00003)
- Pyruvate oxidation, pyruvate => acetyl-CoA (M00307)

Related pathways
- Glycolysis / Gluconeogenesis; Ascorbate and aldarate metabolism; Fatty acid biosynthesis; Fatty acid elongation; Fatty acid degradation; Oxidative phosphorylation; Arginine biosynthesis; Alanine, aspartate and glutamate metabolism; Valine, leucine and isoleucine degradation; Tyrosine metabolism; D-Amino acid metabolism; Glyoxylate and dicarboxylate metabolism
